DNA replication in Desulfuromonas acetoxidans DSM 684

Class: Genetic information processing. Proteins placed by automatic annotation (unreviewed entries).

Member: ribonucleoside-diphosphate reductase (EC 1.17.4.1). Genes: Dace_1005 (Q1JYS4)
  a 2'-deoxyribonucleoside 5'-diphosphate + [thioredoxin]-disulfide + H2O = a ribonucleoside 5'-diphosphate + [thioredoxin]-dithiol [RHEA:23252]
